Organism: Brachybacterium avium. Proteins placed by automatic annotation (unreviewed entries).

Member: N-acetylmuramic acid 6-phosphate etherase (EC 4.2.1.126). Genes: murQ (CFK39_05205, A0A220UCA4)
  N-acetyl-D-muramate 6-phosphate + H2O = N-acetyl-D-glucosamine 6-phosphate + (R)-lactate [RHEA:26410]

Pathway: N-acetylmuramate degradation (amino-sugar metabolism) in Brachybacterium avium.
